One subsystem of EMBL GEMs Nitrosococcus halophilus Nc 4, a genome-scale metabolic model of Nitrosococcus halophilus Nc 4: 22 reactions and 21 genes.
The model file names no subsystems; reactions are grouped by the subsystem or pathway that their identifiers have in BiGG, VMH, KEGG or MetaCyc, so a group may be only a fragment of its pathway.

- D-Erythrose 4-phosphate + H2O + Phosphoenolpyruvate → 2-Dehydro-3-deoxy-D-arabino-heptonate 7-phosphate + Phosphate in the cytosol. 3-deoxy-D-arabino-heptulosonate 7-phosphate synthetase (EC 2.5.1.54), encoded by WP_013033552.1 or WP_013034038.1.
- 2-Dehydro-3-deoxy-D-arabino-heptonate 7-phosphate → 3-Dehydroquinate + Phosphate in the cytosol. 3-dehydroquinate synthase (EC 4.2.3.4), encoded by WP_013034746.1.
- 3-Dehydroquinate → 3-Dehydroshikimate + H2O in the cytosol. 3-dehydroquinate dehydratase, irreversible (EC 4.2.1.10), encoded by WP_013034431.1.
- 3-Dehydroshikimate + H+ + NADPH ⇌ NADP+ + Shikimate in the cytosol. Shikimate dehydrogenase (EC 1.1.1.282), encoded by WP_013034581.1.
- ATP + Shikimate → ADP + H+ + Shikimate 5-phosphate in the cytosol. Shikimate kinase (EC 2.7.1.71), encoded by WP_083761428.1.
- Phosphoenolpyruvate + Shikimate 5-phosphate ⇌ 5-O-(1-Carboxyvinyl)-3-phosphoshikimate + Phosphate in the cytosol. 3-phosphoshikimate 1-carboxyvinyltransferase (EC 2.5.1.19), encoded by WP_013033570.1.
- 5-O-(1-Carboxyvinyl)-3-phosphoshikimate → Chorismate + Phosphate in the cytosol. Chorismate synthase (EC 4.2.3.5), encoded by WP_013031371.1.
- Chorismate + L-Glutamine → Anthranilate + L-Glutamate + H+ + Pyruvate in the cytosol. Anthranilate synthase (EC 4.1.3.27), encoded by WP_013031757.1 and WP_013031758.1.
- Anthranilate + 5-Phospho-alpha-D-ribose 1-diphosphate → Diphosphate + N-(5-Phospho-D-ribosyl)anthranilate in the cytosol. Anthranilate phosphoribosyltransferase (EC 2.4.2.18), encoded by WP_013031756.1.
- N-(5-Phospho-D-ribosyl)anthranilate → 1-(2-Carboxyphenylamino)-1-deoxy-D-ribulose 5-phosphate in the cytosol. Phosphoribosylanthranilate isomerase (irreversible) (EC 5.3.1.24), encoded by WP_041354825.1.
- 1-(2-Carboxyphenylamino)-1-deoxy-D-ribulose 5-phosphate + H+ → C'-(3-Indolyl)-glycerol 3-phosphate + CO2 + H2O in the cytosol. Indole-3-glycerol-phosphate synthase (EC 4.1.1.48), encoded by WP_013031755.1.
- C'-(3-Indolyl)-glycerol 3-phosphate + L-Serine → Glyceraldehyde 3-phosphate + H2O + L-Tryptophan in the cytosol. Tryptophan synthase (indoleglycerol phosphate) (EC 4.2.1.20), encoded by WP_013032943.1 and WP_013032944.1.
- C'-(3-Indolyl)-glycerol 3-phosphate → Glyceraldehyde 3-phosphate + Indole in the cytosol. Tryptophan synthase (indoleglycerol phosphate) (EC 4.2.1.20), encoded by WP_013032944.1.
- Indole + L-Serine → H2O + L-Tryptophan in the cytosol. Tryptophan synthase (indole) (EC 4.2.1.20), encoded by WP_013032943.1.
- 2-Oxoglutarate + L-Phenylalanine ⇌ L-Glutamate + Phenylpyruvate in the cytosol. Phenylalanine transaminase (EC 2.6.1.9), encoded by WP_013031280.1 or WP_013031443.1 or WP_013033568.1 or WP_013034084.1 or WP_013034111.1.
- 2-Oxoglutarate + L-Tyrosine ⇌ 3-(4-Hydroxyphenyl)pyruvate + L-Glutamate in the cytosol. Tyrosine transaminase (EC 2.6.1.1, 2.6.1.5, 2.6.1.57), encoded by WP_013031443.1 or WP_013033568.1 or WP_013034084.1 or WP_013034111.1.
- CoA + Phenylpyruvate + Ferredoxin (oxidized form 4:2) ⇌ CO2 + H+ + Phenylacetyl-CoA + Ferredoxin (reduced form 4:2) in the cytosol. Indolepyruvate ferredoxin oxidoreductase (phenylpyvurate), no gene assigned.
- CoA + Indolepyruvate + Ferredoxin (oxidized form 4:2) ⇌ CO2 + H+ + Ferredoxin (reduced form 4:2) + S-2-(indol-3-yl)acetyl-CoA in the cytosol. Indolepyruvate ferredoxin oxidoreductase, no gene assigned.
- Chorismate → Prephenate in the cytosol. Chorismate mutase (EC 5.4.99.5), encoded by WP_013033567.1 or WP_013034038.1.
- NAD+ + Prephenate → 3-(4-Hydroxyphenyl)pyruvate + CO2 + NADH in the cytosol. Prephenate dehydrogenase (EC 1.3.1.12), encoded by WP_013033570.1.
- H+ + Prephenate → CO2 + H2O + Phenylpyruvate in the cytosol. Prephenate dehydratase (EC 4.2.1.91), encoded by WP_013033567.1.
- H+ + Indolepyruvate ⇌ CO2 + Indole 3 acetaldehyde in the cytosol. Indole 3 pyruvate decarboxylase (EC 4.1.1.74), no gene assigned.

Subsystem: Tyrosine, Tryptophan, and Phenylalanine Metabolism